Organism: Solanum lycopersicum
Source: MapMan bin assignment (PLAZA 5.0)

Genes assigned to this bin (1):
- Solyc07g062180.4

MapMan bin: Redox homeostasis > tocopherol biosynthesis > phytyl-phosphate kinase (VTE6)
Identifier: 10.6.8
Parent bin: Redox homeostasis > tocopherol biosynthesis
